Aromatic amino acid biosynthesis in Hypericibacter adhaerens R5959

Genome GCF_008728835.1 (Alphaproteobacteria); 18 of 23 orthologous groups present.

- AroG1, 3-deoxy-D-arabino-heptulosonate 7-phosphate (DAHP) synthase (COG0722; EC 2.5.1.54): FRZ61_RS06020 (WP_318526362.1, 413 aa)
- AroG2, 3-deoxy-D-arabino-heptulosonate 7-phosphate (DAHP) synthase (COG3200; EC 2.5.1.54): FRZ61_RS18135 (WP_151119053.1, 460 aa)
- AroB, 3-dehydroquinate synthetase (COG0337; EC 4.2.3.4): FRZ61_RS21245 (WP_151119613.1, 378 aa)
- AroQ, 3-dehydroquinate dehydratase (COG0757; EC 4.2.1.10): FRZ61_RS07105 (WP_151116078.1, 152 aa)
- AroE, Shikimate 5-dehydrogenase (COG0169; EC 1.1.1.25): FRZ61_RS22700 (WP_151119880.1, 282 aa), FRZ61_RS25095 (WP_151120384.1, 287 aa)
- AroK, Shikimate kinase (COG0703; EC 2.7.1.71): FRZ61_RS21240 (WP_151119612.1, 195 aa)
- AroA, 5-enolpyruvylshikimate-3-phosphate synthase (COG0128; EC 2.5.1.19): FRZ61_RS01040 (WP_225309044.1, 440 aa)
- AroC, Chorismate synthase (COG0082; EC 4.2.3.5): FRZ61_RS18790 (WP_151119169.1, 361 aa)
- PheA, Chorismate mutase (COG1605; EC 5.4.99.5): FRZ61_RS22185 (WP_151119786.1, 303 aa)
- PheA2, Prephenate dehydratase (COG0077; EC 4.2.1.51): FRZ61_RS02340 (WP_151114787.1, 293 aa)
- TyrA, Prephenate dehydrogenase (COG0287; EC 1.3.1.12): FRZ61_RS22175 (WP_151119785.1, 313 aa)
- TrpE, Anthranilate/para-aminobenzoate synthases component I (COG0147): FRZ61_RS11155 (WP_151117547.1, 504 aa), FRZ61_RS12815 (WP_151118094.1, 608 aa)
- PabA, Anthranilate/para-aminobenzoate synthase component II (glutamine amidotransferase) (COG0512): FRZ61_RS11170 (WP_151117553.1, 199 aa)
- TrpD, Anthranilate phosphoribosyltransferase glycosyltransferase domain (COG0547; EC 2.4.2.18): FRZ61_RS11175 (WP_151117556.1, 350 aa), FRZ61_RS20365 (WP_151119454.1, 348 aa)
- TrpF, Phosphoribosylanthranilate isomerase (COG0135; EC 5.3.1.24): FRZ61_RS01005 (WP_151114534.1, 215 aa)
- TrpC, Indole-3-glycerol phosphate synthase (COG0134; EC 4.1.1.48): FRZ61_RS11180 (WP_151117558.1, 271 aa)
- TrpA, Tryptophan synthase alpha chain (COG0159; EC 4.2.1.20): FRZ61_RS00995 (WP_151114532.1, 290 aa)
- TrpB, Tryptophan synthase beta chain (COG0133; EC 4.2.1.20): FRZ61_RS01000 (WP_151114533.1, 402 aa)
Not found in this genome: AroGA (COG2876), AroD (COG0710), AroK2 (COG1685), AroH (COG4401), TrpB2 (COG1350)
